# Protein export - Novosphingobium decolorationis
KEGG pathway ndr03060
Organism: Novosphingobium decolorationis (Prokaryotes > Bacteria > Alphaproteobacteria > Novosphingobium)
The steps and any description are KEGG's general ones. This genome's genes are matched to them by orthology.
Only part of this genome's gene assignments is listed here.
Class: Genetic Information Processing > Folding, sorting and degradation

[Genes]
- ffs (HT578_20505): signal recognition particle 4.5S RNA [K01983]
- secA (HT578_04150): preprotein translocase subunit SecA [K03070; EC 7.4.2.8]
- secB (HT578_18560): preprotein translocase subunit SecB [K03071]
- secD (HT578_20420): preprotein translocase subunit SecD [K03072]
- secE (HT578_05880): preprotein translocase subunit SecE [K03073]
- secF (HT578_20425): preprotein translocase subunit SecF [K03074]
- secG (HT578_02790): preprotein translocase subunit SecG [K03075]
- secY (HT578_19340): preprotein translocase subunit SecY [K03076]
- lepB (HT578_04370): signal peptidase I [K03100; EC 3.4.21.89]
- lepB (HT578_11850): signal peptidase I [K03100; EC 3.4.21.89]
- lspA (HT578_12470): signal peptidase II [K03101; EC 3.4.23.36]
- ffh (HT578_21315): signal recognition particle protein [K03106; EC 3.6.5.4]
- ftsY (HT578_00125): fused signal recognition particle receptor [K03110]
- tatB (HT578_11445): sec-independent protein translocase protein TatB [K03117]
- yajC (HT578_20415): preprotein translocase subunit YajC [K03210]
- yidC (HT578_18385): YidC/Oxa1 family membrane protein insertase [K03217]
